Pathway: Streptomycin biosynthesis - Thermoclostridium stercorarium subsp. stercorarium DSM 8532
KEGG pathway csd00521
Organism: Thermoclostridium stercorarium subsp. stercorarium DSM 8532 (Prokaryotes > Bacteria > Clostridia > Thermoclostridium)
The steps and any description are KEGG's general ones. This genome's genes are matched to them by orthology.
Class: Metabolism > Biosynthesis of other secondary metabolites

Streptomycin is an aminocyclitol-aminoglycoside antibiotic produced by Streptomyces griseus. Streptomycin consists of aminocyclitol (streptidine), 6-deoxyhexose (streptose), and N-methyl-L-glucosamine moieties, which are formed by independent biosynthetic pathways. All of the moieties are derived from D-glucose. The streptidine moiety is synthesized via myo-inositol, which is then oxidized at C-1 and transaminated to give scyllo-inosamine. After phosphorylation, the compound is transamidinated by arginine. The same procedure is repeated at the C-3 position. The streptose moiety is made from D-glucose via a dTDP-glucose pathway. The exact biosynthetic route for the N-methyl-L-glucosamine moiety is unknown, though the biosynthetic gene cluster have been proposed.

Reactions
D-Glucose 1-phosphate <=> D-Glucose 6-phosphate (R08639, EC 5.4.2.2). Catalysed by phosphoglucomutase: Clst_1411.
myo-Inositol => 2,4,6/3,5-Pentahydroxycyclohexanone. myo-Inositol + NAD+ <=> 2,4,6/3,5-Pentahydroxycyclohexanone + NADH + H+ (R01183, EC 1.1.1.18). Catalysed by myo-inositol 2-dehydrogenase / D-chiro-inositol 1-dehydrogenase: Clst_0989.
D-Glucose => D-Glucose 6-phosphate. ATP + D-Glucose <=> ADP + D-Glucose 6-phosphate (R00299, EC 2.7.1.2). Catalysed by glucokinase: glk (Clst_0277).
